Fluorobenzoate degradation - Sinorhizobium fredii HH103
KEGG pathway sfh00364
Organism: Sinorhizobium fredii HH103 (Prokaryotes > Bacteria > Alphaproteobacteria > Sinorhizobium)
The steps and any description are KEGG's general ones. This genome's genes are matched to them by orthology.
Class: Metabolism > Xenobiotics biodegradation and metabolism

Reactions:
Bromoxynil => 3,5-Dibromo-4-hydroxybenzamide. Bromoxynil + H2O <=> 3,5-Dibromo-4-hydroxybenzamide (R07780, EC 4.2.1.84). Catalysed by nitrile hydratase subunit alpha: nthA (SFHH103_01945); nitrile hydratase subunit beta: nthB (SFHH103_01944).
2-Fluorobenzoate => 2-Fluorocyclohexadiene-cis,cis-1,2-diol-1-carboxylate. 2-Fluorobenzoate + NADH + H+ + Oxygen <=> 2-Fluorocyclohexadiene-cis,cis-1,2-diol-1-carboxylate + NAD+ (R08100, EC 1.14.12.10). Catalysed by benzoate/toluate 1,2-dioxygenase subunit alpha: SFHH103_03578; benzoate/toluate 1,2-dioxygenase subunit beta: SFHH103_03579; benzoate/toluate 1,2-dioxygenase reductase component: SFHH103_03580.
2-Fluorobenzoate => 6-Fluorocyclohexadiene-cis,cis-1,2-diol-1-carboxylate. 2-Fluorobenzoate + NADH + H+ + Oxygen <=> 6-Fluorocyclohexadiene-cis,cis-1,2-diol-1-carboxylate + NAD+ (R08101, EC 1.14.12.10). Catalysed by benzoate/toluate 1,2-dioxygenase subunit alpha: SFHH103_03578; benzoate/toluate 1,2-dioxygenase subunit beta: SFHH103_03579; benzoate/toluate 1,2-dioxygenase reductase component: SFHH103_03580.
3-Fluorocatechol => 2-Fluoro-cis,cis-muconate. 3-Fluorocatechol + Oxygen <=> 2-Fluoro-cis,cis-muconate (R08114, EC 1.13.11.1). Catalysed by catechol 1,2-dioxygenase: SFHH103_03577.
5-Fluoromuconolactone => 2-Maleylacetate. 5-Fluoromuconolactone + H2O <=> 2-Maleylacetate + Hydrofluoric acid (R08120, EC 3.1.1.45). Catalysed by carboxymethylenebutenolidase: dlhH (SFHH103_00448).
4-Fluorocatechol => 3-Fluoro-cis,cis-muconate. 4-Fluorocatechol + Oxygen <=> 3-Fluoro-cis,cis-muconate (R08115, EC 1.13.11.1). Catalysed by catechol 1,2-dioxygenase: SFHH103_03577.
3-Fluoro-cis,cis-muconate <=> 4-Fluoromuconolactone (R08116, EC 5.5.1.1). Catalysed by muconate cycloisomerase: SFHH103_03575.
4-Fluoromuconolactone => 2-Maleylacetate. 4-Fluoromuconolactone + H2O <=> 2-Maleylacetate + Hydrofluoric acid (R08121, EC 3.1.1.45). Catalysed by carboxymethylenebutenolidase: dlhH.
3-Fluorobenzoate => 3-Fluorocyclohexadiene-cis,cis-1,2-diol-1-carboxylate. 3-Fluorobenzoate + NADH + Oxygen + H+ <=> 3-Fluorocyclohexadiene-cis,cis-1,2-diol-1-carboxylate + NAD+ (R08108, EC 1.14.12.10). Catalysed by benzoate/toluate 1,2-dioxygenase subunit alpha: SFHH103_03578; benzoate/toluate 1,2-dioxygenase subunit beta: SFHH103_03579; benzoate/toluate 1,2-dioxygenase reductase component: SFHH103_03580.
3-Fluorocyclohexadiene-cis,cis-1,2-diol-1-carboxylate => 3-Fluorocatechol. 3-Fluorocyclohexadiene-cis,cis-1,2-diol-1-carboxylate + NAD+ <=> 3-Fluorocatechol + NADH + CO2 + H+ (R08111, EC 1.3.1.25). Catalysed by dihydroxycyclohexadiene carboxylate dehydrogenase: SFHH103_03581.
3-Fluorobenzoate => 5-Fluorocyclohexadiene-cis,cis-1,2-diol-1-carboxylate. 3-Fluorobenzoate + NADH + H+ + Oxygen <=> 5-Fluorocyclohexadiene-cis,cis-1,2-diol-1-carboxylate + NAD+ (R08109, EC 1.14.12.10). Catalysed by benzoate/toluate 1,2-dioxygenase subunit alpha: SFHH103_03578; benzoate/toluate 1,2-dioxygenase subunit beta: SFHH103_03579; benzoate/toluate 1,2-dioxygenase reductase component: SFHH103_03580.
5-Fluorocyclohexadiene-cis,cis-1,2-diol-1-carboxylate => 4-Fluorocatechol. 5-Fluorocyclohexadiene-cis,cis-1,2-diol-1-carboxylate + NAD+ <=> 4-Fluorocatechol + NADH + CO2 + H+ (R08112, EC 1.3.1.25). Catalysed by dihydroxycyclohexadiene carboxylate dehydrogenase: SFHH103_03581.
4-Fluorobenzoate => 4-Fluorocyclohexadiene-cis,cis-1,2-diol-1-carboxylate. 4-Fluorobenzoate + NADH + H+ + Oxygen <=> 4-Fluorocyclohexadiene-cis,cis-1,2-diol-1-carboxylate + NAD+ (R08110, EC 1.14.12.10). Catalysed by benzoate/toluate 1,2-dioxygenase subunit alpha: SFHH103_03578; benzoate/toluate 1,2-dioxygenase subunit beta: SFHH103_03579; benzoate/toluate 1,2-dioxygenase reductase component: SFHH103_03580.
4-Fluorocyclohexadiene-cis,cis-1,2-diol-1-carboxylate => 4-Fluorocatechol. 4-Fluorocyclohexadiene-cis,cis-1,2-diol-1-carboxylate + NAD+ <=> 4-Fluorocatechol + NADH + CO2 + H+ (R08113, EC 1.3.1.25). Catalysed by dihydroxycyclohexadiene carboxylate dehydrogenase: SFHH103_03581.

Compounds on the reference map, across all species:
Catechol; 2-Maleylacetate; 2-Chlorobenzoate; 2-Fluorobenzoate; 3-Fluorobenzoate; 4-Chlorobenzoate; 4-Fluorobenzoate; 4-Fluorobenzoyl-CoA; 4-Hydroxybenzoyl-CoA; 3,5-Dibromo-4-hydroxybenzoate; Bromoxynil; 4-Chlorobenzoyl-CoA; 2,4-Dichlorobenzoate; 2,4-Dichlorobenzoyl-CoA; Fluorobenzene; 3,5-Dibromo-4-hydroxybenzamide; 2,6-Dibromophenol; 2,6-Dibromohydroquinone; 2-Bromomaleylacetate; 3-Fluorocatechol; 4-Fluorocatechol; 3-Fluoro-cis,cis-muconate; 2-Fluoro-cis,cis-muconate; 4-Fluoromuconolactone; 5-Fluoromuconolactone; 3-Fluorocyclohexadiene-cis,cis-1,2-diol-1-carboxylate; 5-Fluorocyclohexadiene-cis,cis-1,2-diol-1-carboxylate; 4-Fluorocyclohexadiene-cis,cis-1,2-diol-1-carboxylate; 6-Fluorocyclohexadiene-cis,cis-1,2-diol-1-carboxylate; 2-Fluorocyclohexadiene-cis,cis-1,2-diol-1-carboxylate; 4-Fluorocyclohexadiene-cis,cis-1,2-diol; 1-Fluorocyclohexadiene-cis,cis-1,2-diol

Related pathways:
Benzoate degradation; Dioxin degradation
